EMBL GEMs Marinomonas spartinae CECT 8886: Glyoxylate and dicarboxylate metabolism
Organism: Marinomonas spartinae CECT 8886
3 reactions and 4 genes.
The model file names no subsystems; reactions are grouped by the subsystem or pathway that their identifiers have in BiGG, VMH, KEGG or MetaCyc, so a group may be only a fragment of its pathway.

reaction | equation | compartment | EC | gene rule | PMID
GLYCTO1: Glycolate oxidase | Glycolate + O2 -> Glyoxylate + Hydrogen peroxide | cytosol | 1.1.3.15 | WP_067017998.1 | -
GLXO1: Glyoxylate oxidase | Glyoxylate + H2O + NAD+ -> 2 H+ + NADH + Oxalate | cytosol | - | WP_067017542.1 or WP_067020296.1 | -
GLYO1: Glycine oxidase | Glycine + H2O + O2 -> Glyoxylate + Hydrogen peroxide + Ammonium | cytosol | 1.4.3.19, 1.4.3.3 | WP_067014265.1 | -